MapMan bin: Protein homeostasis > proteolysis > metallopeptidase activities > M48 families > zinc metalloprotease (PGM48)
Species: Chlamydomonas reinhardtii
Database: MapMan bin assignment (PLAZA 5.0)
Identifier: 19.4.5.5.1
Parent bin: Protein homeostasis > proteolysis > metallopeptidase activities > M48 families

Genes assigned to this bin (1):
- CHLRE_14g620150v5 (uncharacterized protein)
